One subsystem of Gut microbiome atlas model msp_0922, a genome-scale metabolic model of unclassified Ruminococcaceae (metagenomic species pangenome msp_0922): 4 reactions.
The model file names no subsystems; reactions are grouped by the subsystem or pathway that their identifiers have in BiGG, VMH, KEGG or MetaCyc, so a group may be only a fragment of its pathway.

reaction | equation | compartment | EC | gene rule | PMID
D-xylose:NADP+ 1-oxidoreductase | NADP + Xylose <-> NADPH + H+ + D-Xylonolactone | cytosol | 1.1.1.179 | - | -
2-Dehydro-3-deoxy-D-gluconate:NAD+ 5-oxidoreductase | NADH + H+ + 2,5-Diketo-3-deoxy-D-gluconate -> NAD + 2-keto-3-deoxygluconate | cytosol | 1.1.1.125, 1.1.1.127 | - | -
D-mannonate hydro-lyase | D-Mannonate -> H2O + 2-keto-3-deoxygluconate | cytosol | 4.2.1.8 | - | -
beta-D-Glucuronoside glucuronosohydrolase | H2O + Glucuronide -> Alcohol + Glucuronate | cytosol | 3.2.1.31 | - | -

Subsystem: Pentose and glucuronate interconversions